FAD biosynthesis in Pontibacterium sinense

Class: Cofactor biosynthesis. Proteins placed by automatic annotation (unreviewed entries).

Sub-pathway: FAD from FMN
Step 1 of 1: FAD synthase (EC 2.7.7.2); riboflavin kinase (EC 2.7.1.26). Genes: ribF (IOQ59_06940, A0A8J7K5H8)
  FMN + ATP + H(+) = FAD + diphosphate [RHEA:17237]
  riboflavin + ATP = FMN + ADP + H(+) [RHEA:14357]
